# Cell cycle organisation > cytokinesis > phragmoplast microtubule organization > microtubule-associated protein (MAP65-3)

Organism: Arabidopsis thaliana
Source: MapMan bin assignment (PLAZA 5.0)

Genes assigned to this bin (1):
- PLE (Microtubule associated protein (MAP65/ASE1) family protein)

Identifier: 13.4.3.5
Parent bin: Cell cycle organisation > cytokinesis > phragmoplast microtubule organization
